Drought escape (DE) via ABA-dependent pathway

Organism: Brachypodium distachyon
Source: Plant Reactome R-BDI-9928995

Inferred computationally, by protein orthology, from the curated rice pathway; names of forms and residue numbers follow that pathway's proteins.

Parent pathway: Mild drought

Steps (the source gives no order; links and order are inferred where one step's product is used by another):

Reaction 1: Expression of bZIP23 (ABA-dependent)
Outputs: LOC100833178
Location: nucleoplasm
Next: step 2

Reaction 2: Expression of TOC1 (ABA-dependent)
Outputs: LOC100831155
Location: nucleoplasm
Activated by: LOC100833178
Next: step 4

Reaction 3: Expression of Ehd2 (ABA-dependent)
Outputs: LOC100828004
Location: nucleoplasm
Next: step 4

Reaction 4: Expression of florigens (ABA-dependent)
Outputs: VRN3
Location: nucleoplasm
Activated by: LOC100828004 | LOC100831155

Reaction 5: Expression of PhyB (ABA-dependent)
Outputs: LOC100829838
Location: nucleoplasm
Inhibitors (-): ABA
Where:
  ABA = (+)-abscisate

Genes (5): LOC100828004, LOC100829838, LOC100831155, LOC100833178, VRN3